Organism: Jannaschia donghaensis. Proteins placed by automatic annotation (unreviewed entries).

Sub-pathway: carbamoyl phosphate from L-arginine
Step 1 of 2: arginine deiminase (EC 3.5.3.6). Genes: arcA_2 (JDO7802_02368, A0A0M6YL08)
  L-arginine + H2O = L-citrulline + NH4(+) [RHEA:19597]

Pathway: L-arginine degradation via ADI pathway (amino-acid degradation) in Jannaschia donghaensis.
